Organism: Glaciibacter psychrotolerans. Proteins placed by automatic annotation (unreviewed entries).

Sub-pathway: L-isoleucine from 2-oxobutanoate
Step 1 of 4: acetolactate synthase (EC 2.2.1.6). Genes: HNR05_001363 (A0A7Z0EDD5), HNR05_001364 (A0A7Z0EDN0)
  2 pyruvate + H(+) = (2S)-2-acetolactate + CO2 [RHEA:25249]
Step 2 of 4: ketol-acid reductoisomerase (NADP(+)) (EC 1.1.1.86); ketol-acid reductoisomerase [NAD(P)(+)] (EC 1.1.1.383). Genes: ilvC (HNR05_001362, A0A7Z0EDC2)
  (2R)-2,3-dihydroxy-3-methylbutanoate + NADP(+) = (2S)-2-acetolactate + NADPH + H(+) [RHEA:22068]
  (2R,3R)-2,3-dihydroxy-3-methylpentanoate + NADP(+) = (S)-2-ethyl-2-hydroxy-3-oxobutanoate + NADPH + H(+) [RHEA:13493]
Step 3 of 4: dihydroxy-acid dehydratase (EC 4.2.1.9). Genes: ilvD (HNR05_001365, A0A7Z0EEM7)
  (2R,3R)-2,3-dihydroxy-3-methylpentanoate = (S)-3-methyl-2-oxopentanoate + H2O [RHEA:27694]
  (2R)-2,3-dihydroxy-3-methylbutanoate = 3-methyl-2-oxobutanoate + H2O [RHEA:24809]
Step 4 of 4: branched-chain-amino-acid transaminase (EC 2.6.1.42). Genes: HNR05_001353 (A0A7Z0EEN9)
  L-valine + 2-oxoglutarate = 3-methyl-2-oxobutanoate + L-glutamate [RHEA:24813]
  L-isoleucine + 2-oxoglutarate = (S)-3-methyl-2-oxopentanoate + L-glutamate [RHEA:24801]
  L-leucine + 2-oxoglutarate = 4-methyl-2-oxopentanoate + L-glutamate [RHEA:18321]

Not placed at a step:
Other members. Genes: HNR05_001632 (A0A7Z0EDU6)

Pathway: L-isoleucine biosynthesis (amino-acid biosynthesis) in Glaciibacter psychrotolerans.
